MapMan bin: Protein homeostasis > protein quality control > smallHsp holdase chaperone activities > class-PX protein
Species: Chenopodium quinoa
Database: MapMan bin assignment (PLAZA 5.0)
Identifier: 19.1.8.10
Parent bin: Protein homeostasis > protein quality control > smallHsp holdase chaperone activities

Genes assigned to this bin (1):
- LOC110735144 (15.7 kDa heat shock protein, peroxisomal-like)
